Organism: Capsella grandiflora
Source: PlantRegMap
Method: promoter scan with the factor's binding motif, no further support

Genes with the motif in their promoter (562):
Cagra.1952s0008, Cagra.1822s0045, Cagra.1157s0025, Cagra.2238s0012, Cagra.5497s0016, Cagra.10221s0022, Cagra.1226s0005, Cagra.4006s0022, Cagra.1398s0008, Cagra.0834s0040, Cagra.2175s0019, Cagra.2515s0073, Cagra.0084s0039, Cagra.0248s0093, Cagra.1752s0004, Cagra.4669s0005, Cagra.3745s0023, Cagra.7100s0004, Cagra.5222s0008, Cagra.2662s0012, Cagra.1642s0033, Cagra.1671s0184, Cagra.1671s0367, Cagra.3055s0001, Cagra.0248s0007,
Cagra.0897s0041, Cagra.0210s0011, Cagra.4169s0007, Cagra.6066s0007, Cagra.12986s0002, Cagra.1372s0030, Cagra.3930s0006, Cagra.1671s0158, Cagra.4395s0184, Cagra.2235s0030, Cagra.0334s0022, Cagra.3271s0009, Cagra.1655s0016, Cagra.0434s0018, Cagra.2799s0001, Cagra.21582s0001, Cagra.0952s0013, Cagra.2374s0062, Cagra.23907s0008, Cagra.2864s0003, Cagra.1398s0039, Cagra.0690s0011, Cagra.1671s0200, Cagra.6664s0008, Cagra.7079s0003,
Cagra.1080s0008, Cagra.1390s0027, Cagra.2238s0060, Cagra.6942s0050, Cagra.2925s0001, Cagra.8372s0009, Cagra.0664s0046, Cagra.0182s0001, Cagra.10304s0011, Cagra.19940s0003, Cagra.3501s0041, Cagra.23439s0001, Cagra.2117s0059, Cagra.0926s0105, Cagra.0891s0028, Cagra.15951s0001, Cagra.15036s0047, Cagra.6368s0004, Cagra.3517s0014, Cagra.10348s0002, Cagra.2104s0006, Cagra.3264s0008, Cagra.3841s0005, Cagra.0891s0027, Cagra.0712s0028,
Cagra.1884s0003, Cagra.1850s0031, Cagra.1569s0001, Cagra.0683s0001, Cagra.4622s0006, Cagra.0569s0024, Cagra.7055s0012, Cagra.0255s0026, Cagra.3138s0003, Cagra.8164s0006, Cagra.15542s0003, Cagra.3706s0044, Cagra.0605s0064, Cagra.0086s0038, Cagra.1562s0012, Cagra.0686s0006, Cagra.1078s0010, Cagra.1822s0077, Cagra.1508s0112, Cagra.11694s0001, Cagra.0993s0092, Cagra.1659s0006, Cagra.5862s0012, Cagra.0239s0028, Cagra.5476s0001,
Cagra.1981s0040, Cagra.2179s0054, Cagra.1671s0294, Cagra.0779s0013, Cagra.24870s0001, Cagra.2117s0043, Cagra.24962s0001, Cagra.1945s0005, Cagra.0569s0032, Cagra.1914s0017, Cagra.2240s0038, Cagra.1472s0011, Cagra.0316s0023, Cagra.1511s0003, Cagra.4268s0012, Cagra.0891s0013, Cagra.1365s0124, Cagra.2117s0005, Cagra.1383s0010, Cagra.20943s0002, Cagra.1681s0053, Cagra.0239s0017, Cagra.0917s0069, Cagra.1822s0020, Cagra.1246s0004,
Cagra.0698s0029, Cagra.4082s0033, Cagra.1629s0084, Cagra.1822s0040, Cagra.2346s0016, Cagra.1681s0055, Cagra.2991s0012, Cagra.1671s0368, Cagra.2117s0026, Cagra.0147s0057, Cagra.0342s0020, Cagra.0716s0049, Cagra.2337s0010, Cagra.1696s0049, Cagra.0834s0017, Cagra.1508s0126, Cagra.5222s0007, Cagra.1148s0014, Cagra.1905s0009, Cagra.3489s0001, Cagra.0926s0118, Cagra.2961s0048, Cagra.0096s0024, Cagra.0493s0014, Cagra.2692s0029,
Cagra.4849s0018, Cagra.1317s0005, Cagra.0622s0003, Cagra.0897s0070, Cagra.5996s0003, Cagra.1399s0002, Cagra.0917s0065, Cagra.3641s0010, Cagra.0084s0058, Cagra.3356s0012, Cagra.9728s0001, Cagra.0495s0027, Cagra.0716s0057, Cagra.0622s0004, Cagra.0434s0045, Cagra.2117s0035, Cagra.1022s0001, Cagra.2281s0026, Cagra.0612s0014, Cagra.3517s0016, Cagra.1554s0002, Cagra.11546s0006, Cagra.13073s0001, Cagra.3467s0021, Cagra.1268s0026,
Cagra.3981s0002, Cagra.0568s0148, Cagra.0736s0015, Cagra.0562s0002, Cagra.2179s0014, Cagra.2381s0022, Cagra.6942s0010, Cagra.2774s0014, Cagra.4553s0013, Cagra.1036s0064, Cagra.2622s0015, Cagra.3366s0003, Cagra.2471s0001, Cagra.4354s0018, Cagra.1914s0008, Cagra.4290s0012, Cagra.2175s0002, Cagra.0003s0011, Cagra.0301s0076, Cagra.2494s0013, Cagra.4915s0001, Cagra.3957s0019, Cagra.3356s0023, Cagra.1671s0093, Cagra.2350s0081,
Cagra.8477s0007, Cagra.0216s0024, Cagra.21181s0002, Cagra.3285s0016, Cagra.0570s0028, Cagra.2941s0001, Cagra.1718s0020, Cagra.1582s0005, Cagra.1508s0149, Cagra.4673s0003, Cagra.1725s0040, Cagra.1459s0001, Cagra.0534s0021, Cagra.18110s0002, Cagra.2306s0037, Cagra.0133s0095, Cagra.5118s0039, Cagra.4003s0049, Cagra.3782s0035, Cagra.9501s0010, Cagra.8556s0001, Cagra.3514s0002, Cagra.4395s0123, Cagra.2007s0007, Cagra.1695s0005,
Cagra.1681s0054, Cagra.0628s0002, Cagra.0568s0015, Cagra.0568s0094, Cagra.2440s0005, Cagra.2516s0015, Cagra.0917s0032, Cagra.0352s0004, Cagra.1317s0020, Cagra.3373s0048, Cagra.1531s0001, Cagra.0053s0027, Cagra.2641s0013, Cagra.8287s0005, Cagra.6631s0001, Cagra.1595s0025, Cagra.1536s0002, Cagra.2767s0006, Cagra.0239s0024, Cagra.0943s0006, Cagra.0239s0018, Cagra.0239s0041, Cagra.10399s0012, Cagra.3957s0009, Cagra.2925s0041,
Cagra.2204s0005, Cagra.1714s0002, Cagra.12385s0003, Cagra.0926s0011, Cagra.4290s0009, Cagra.8274s0001, Cagra.0001s0025, Cagra.7793s0004, Cagra.8452s0003, Cagra.1398s0007, Cagra.7242s0002, Cagra.0542s0042, Cagra.0430s0034, Cagra.1517s0007, Cagra.1562s0009, Cagra.6197s0016, Cagra.0990s0009, Cagra.2460s0051, Cagra.13424s0010, Cagra.0104s0008, Cagra.13923s0002, Cagra.2240s0039, Cagra.0897s0073, Cagra.2897s0026, Cagra.3706s0046,
Cagra.1189s0027, Cagra.2175s0043, Cagra.2235s0017, Cagra.2197s0035, Cagra.1150s0031, Cagra.4190s0007, Cagra.6943s0016, Cagra.5118s0040, Cagra.2117s0036, Cagra.3954s0001, Cagra.3467s0012, Cagra.6677s0013, Cagra.1226s0073, Cagra.2564s0023, Cagra.3790s0013, Cagra.2954s0006, Cagra.3050s0001, Cagra.1960s0013, Cagra.3841s0004, Cagra.0897s0066, Cagra.5641s0061, Cagra.1914s0023, Cagra.1889s0010, Cagra.0084s0038, Cagra.0202s0060,
Cagra.1757s0020, Cagra.0487s0019, Cagra.1383s0012, Cagra.0917s0036, Cagra.3678s0001, Cagra.5575s0008, Cagra.2240s0034, Cagra.1226s0035, Cagra.0666s0011, Cagra.2515s0039, Cagra.3501s0043, Cagra.0427s0003, Cagra.8967s0002, Cagra.3364s0016, Cagra.0084s0002, Cagra.10304s0010, Cagra.6943s0015, Cagra.5414s0032, Cagra.6254s0030, Cagra.0684s0037, Cagra.0799s0105, Cagra.0946s0044, Cagra.4395s0098, Cagra.4849s0017, Cagra.0167s0012,
Cagra.2238s0003, Cagra.2231s0017, Cagra.3807s0032, Cagra.0086s0009, Cagra.5641s0030, Cagra.0004s0025, Cagra.4331s0005, Cagra.0998s0008, Cagra.3528s0015, Cagra.1148s0011, Cagra.0716s0039, Cagra.0003s0007, Cagra.3841s0003, Cagra.13960s0004, Cagra.3782s0022, Cagra.5120s0018, Cagra.1914s0004, Cagra.1838s0022, Cagra.2374s0031, Cagra.2660s0002, Cagra.4239s0011, Cagra.3060s0003, Cagra.1742s0008, Cagra.0542s0051, Cagra.0897s0086,
Cagra.0084s0042, Cagra.7127s0008, Cagra.24900s0001, Cagra.1725s0077, Cagra.0244s0008, Cagra.2175s0018, Cagra.0612s0018, Cagra.0690s0046, Cagra.2611s0001, Cagra.3706s0059, Cagra.0701s0005, Cagra.2240s0027, Cagra.0566s0014, Cagra.0259s0004, Cagra.0824s0126, Cagra.0147s0049, Cagra.23907s0009, Cagra.1642s0018, Cagra.0629s0005, Cagra.0487s0010, Cagra.0316s0079, Cagra.6431s0001, Cagra.0605s0062, Cagra.0618s0002, Cagra.0805s0012,
Cagra.2306s0034, Cagra.1569s0002, Cagra.0228s0050, Cagra.1981s0025, Cagra.0268s0006, Cagra.1636s0013, Cagra.3217s0003, Cagra.5224s0007, Cagra.2117s0006, Cagra.0114s0002, Cagra.17504s0001, Cagra.0566s0008, Cagra.1365s0044, Cagra.0418s0014, Cagra.1120s0004, Cagra.0824s0127, Cagra.0210s0007, Cagra.0844s0012, Cagra.0487s0001, Cagra.1681s0005, Cagra.6664s0007, Cagra.1822s0009, Cagra.0301s0003, Cagra.13025s0010, Cagra.12893s0001,
Cagra.0503s0001, Cagra.7167s0007, Cagra.2519s0061, Cagra.6845s0038, Cagra.1671s0269, Cagra.3348s0005, Cagra.1211s0019, Cagra.2622s0006, Cagra.0757s0001, Cagra.0917s0027, Cagra.1914s0018, Cagra.1390s0031, Cagra.13170s0002, Cagra.20881s0001, Cagra.2515s0042, Cagra.2471s0025, Cagra.0301s0066, Cagra.4554s0001, Cagra.0551s0047, Cagra.0568s0242, Cagra.0946s0023, Cagra.2991s0042, Cagra.4622s0002, Cagra.1838s0042, Cagra.2007s0035,
Cagra.0239s0054, Cagra.1981s0011, Cagra.3166s0001, Cagra.2240s0007, Cagra.0062s0010, Cagra.0086s0051, Cagra.5647s0013, Cagra.1960s0012, Cagra.8477s0014, Cagra.0824s0062, Cagra.1961s0014, Cagra.2623s0002, Cagra.14813s0002, Cagra.3545s0004, Cagra.11315s0005, Cagra.0062s0001, Cagra.0635s0044, Cagra.1822s0046, Cagra.0301s0023, Cagra.3545s0011, Cagra.8496s0001, Cagra.1508s0005, Cagra.10221s0017, Cagra.1595s0038, Cagra.11216s0004,
Cagra.5478s0006, Cagra.0575s0002, Cagra.5323s0011, Cagra.4739s0012, Cagra.1981s0024, Cagra.1372s0026, Cagra.2351s0001, Cagra.0926s0040, Cagra.1365s0037, Cagra.3449s0001, Cagra.4138s0023, Cagra.2566s0012, Cagra.9501s0014, Cagra.1671s0041, Cagra.1460s0001, Cagra.1429s0004, Cagra.2238s0014, Cagra.2117s0042, Cagra.1838s0043, Cagra.0301s0022, Cagra.0993s0035, Cagra.2622s0050, Cagra.5862s0018, Cagra.1008s0002, Cagra.5647s0034,
Cagra.1619s0006, Cagra.6133s0034, Cagra.2925s0044, Cagra.0026s0031, Cagra.0690s0012, Cagra.0824s0112, Cagra.4739s0013, Cagra.0562s0057, Cagra.3501s0153, Cagra.3166s0073, Cagra.1508s0012, Cagra.3364s0005, Cagra.0684s0003, Cagra.2315s0014, Cagra.2622s0012, Cagra.0926s0096, Cagra.4006s0015, Cagra.0860s0029, Cagra.7993s0003, Cagra.0537s0001, Cagra.5414s0020, Cagra.1725s0079, Cagra.5128s0001, Cagra.2793s0009, Cagra.0427s0004,
Cagra.2306s0033, Cagra.1725s0083, Cagra.14740s0001, Cagra.5641s0029, Cagra.8436s0004, Cagra.2238s0034, Cagra.15036s0037, Cagra.0605s0104, Cagra.1961s0097, Cagra.1383s0063, Cagra.1671s0179, Cagra.1629s0042, Cagra.2858s0003, Cagra.0551s0020, Cagra.1043s0003, Cagra.0542s0049, Cagra.1078s0020, Cagra.7999s0001, Cagra.10445s0017, Cagra.3467s0029, Cagra.2179s0013, Cagra.4095s0002, Cagra.0690s0019, Cagra.6296s0005, Cagra.1968s0121,
Cagra.0683s0003, Cagra.0925s0057, Cagra.0690s0047, Cagra.2935s0006, Cagra.5862s0016, Cagra.0712s0033, Cagra.0434s0068, Cagra.0133s0074, Cagra.0334s0033, Cagra.4622s0008, Cagra.15158s0003, Cagra.3957s0023, Cagra.0094s0004, Cagra.6170s0016, Cagra.0147s0019, Cagra.4539s0001, Cagra.2374s0046, Cagra.2858s0002, Cagra.0114s0005, Cagra.13191s0002, Cagra.6845s0019, Cagra.1508s0147, Cagra.0568s0112, Cagra.4290s0022, Cagra.1268s0055,
Cagra.1752s0003, Cagra.5249s0021, Cagra.0894s0002, Cagra.0076s0003, Cagra.4622s0004, Cagra.14044s0003, Cagra.1131s0008, Cagra.7999s0002, Cagra.1671s0213, Cagra.0427s0002, Cagra.1085s0012, Cagra.0316s0024

Regulon: Cagra.1561s0058 targets
